Protein glycosylation in Crocosphaera chwakensis CCY0110

Class: Protein modification. Proteins placed by automatic annotation (unreviewed entries).

Other members. Genes: CY0110_27485 (A3IR37)
